Organism: Fragaria vesca
Source: PlantRegMap
Method: promoter scan with the factor's binding motif, no further support

Genes with the motif in their promoter (159):
gene13248-v1.0-hybrid, gene27431-v1.0-hybrid, gene18246-v1.0-hybrid, gene24075-v1.0-hybrid, gene24503-v1.0-hybrid, gene02562-v1.0-hybrid, gene17905-v1.0-hybrid, gene32164-v1.0-hybrid, gene19777-v1.0-hybrid, gene08662-v1.0-hybrid, gene02573-v1.0-hybrid, gene22172-v1.0-hybrid, gene07711-v1.0-hybrid, gene19872-v1.0-hybrid, gene05827-v1.0-hybrid, gene21626-v1.0-hybrid, gene25420-v1.0-hybrid, gene24713-v1.0-hybrid, gene31700-v1.0-hybrid, gene10937-v1.0-hybrid, gene29519-v1.0-hybrid, gene02009-v1.0-hybrid, gene09531-v1.0-hybrid, gene18035-v1.0-hybrid, gene14738-v1.0-hybrid,
gene06367-v1.0-hybrid, gene12174-v1.0-hybrid, gene06928-v1.0-hybrid, gene08644-v1.0-hybrid, gene34478-v1.0-hybrid, gene08798-v1.0-hybrid, gene00169-v1.0-hybrid, gene02008-v1.0-hybrid, gene03870-v1.0-hybrid, gene29518-v1.0-hybrid, gene06871-v1.0-hybrid, gene19269-v1.0-hybrid, gene11628-v1.0-hybrid, gene04862-v1.0-hybrid, gene22554-v1.0-hybrid, gene08792-v1.0-hybrid, gene05142-v1.0-hybrid, gene32366-v1.0-hybrid, gene22941-v1.0-hybrid, gene25744-v1.0-hybrid, gene27848-v1.0-hybrid, gene21750-v1.0-hybrid, gene22173-v1.0-hybrid, gene34142-v1.0-hybrid, gene11742-v1.0-hybrid,
gene05093-v1.0-hybrid, gene27074-v1.0-hybrid, gene24446-v1.0-hybrid, gene08646-v1.0-hybrid, gene23071-v1.0-hybrid, gene31340-v1.0-hybrid, gene08791-v1.0-hybrid, gene16232-v1.0-hybrid, gene00263-v1.0-hybrid, gene12716-v1.0-hybrid, gene21107-v1.0-hybrid, gene12104-v1.0-hybrid, gene20738-v1.0-hybrid, gene07573-v1.0-hybrid, gene01796-v1.0-hybrid, gene16877-v1.0-hybrid, gene16254-v1.0-hybrid, gene23590-v1.0-hybrid, gene13522-v1.0-hybrid, gene34864-v1.0-hybrid, gene11206-v1.0-hybrid, gene00758-v1.0-hybrid, gene10946-v1.0-hybrid, gene26095-v1.0-hybrid, gene11529-v1.0-hybrid,
gene30759-v1.0-hybrid, gene03236-v1.0-hybrid, gene17523-v1.0-hybrid, gene29829-v1.0-hybrid, gene06071-v1.0-hybrid, gene28586-v1.0-hybrid, gene10644-v1.0-hybrid, gene11950-v1.0-hybrid, gene05245-v1.0-hybrid, gene08546-v1.0-hybrid, gene25755-v1.0-hybrid, gene14610-v1.0-hybrid, gene11319-v1.0-hybrid, gene21359-v1.0-hybrid, gene17510-v1.0-hybrid, gene13199-v1.0-hybrid, gene08073-v1.0-hybrid, gene30712-v1.0-hybrid, gene06650-v1.0-hybrid, gene11351-v1.0-hybrid, gene25910-v1.0-hybrid, gene08668-v1.0-hybrid, gene18036-v1.0-hybrid, gene26706-v1.0-hybrid, gene34635-v1.0-hybrid,
gene17730-v1.0-hybrid, gene15124-v1.0-hybrid, gene24102-v1.0-hybrid, gene02271-v1.0-hybrid, gene01368-v1.0-hybrid, gene17343-v1.0-hybrid, gene13674-v1.0-hybrid, gene27107-v1.0-hybrid, gene24199-v1.0-hybrid, gene12096-v1.0-hybrid, gene24439-v1.0-hybrid, gene17762-v1.0-hybrid, gene11139-v1.0-hybrid, gene12196-v1.0-hybrid, gene17193-v1.0-hybrid, gene20549-v1.0-hybrid, gene28811-v1.0-hybrid, gene09333-v1.0-hybrid, gene22345-v1.0-hybrid, gene18942-v1.0-hybrid, gene16171-v1.0-hybrid, gene14741-v1.0-hybrid, gene28006-v1.0-hybrid, gene26149-v1.0-hybrid, gene25193-v1.0-hybrid,
gene06323-v1.0-hybrid, gene19984-v1.0-hybrid, gene31915-v1.0-hybrid, gene11343-v1.0-hybrid, gene01795-v1.0-hybrid, gene31182-v1.0-hybrid, gene20753-v1.0-hybrid, gene12901-v1.0-hybrid, gene02038-v1.0-hybrid, gene30678-v1.0-hybrid, gene08403-v1.0-hybrid, gene05354-v1.0-hybrid, gene32368-v1.0-hybrid, gene12380-v1.0-hybrid, gene29845-v1.0-hybrid, gene17568-v1.0-hybrid, gene24265-v1.0-hybrid, gene16944-v1.0-hybrid, gene31217-v1.0-hybrid, gene25655-v1.0-hybrid, gene16656-v1.0-hybrid, gene01363-v1.0-hybrid, gene18193-v1.0-hybrid, gene28008-v1.0-hybrid, gene25025-v1.0-hybrid,
gene20506-v1.0-hybrid, gene16278-v1.0-hybrid, gene15817-v1.0-hybrid, gene28460-v1.0-hybrid, gene09418-v1.0-hybrid, gene28932-v1.0-hybrid, gene30363-v1.0-hybrid, gene01724-v1.0-hybrid, gene26705-v1.0-hybrid

Regulon: gene30953-v1.0-hybrid targets
